Organism: Salvia bowleyana
Source: MapMan bin assignment (PLAZA 5.0)

RDNA chromatin factor (2):
SalBow2G3648, SalBow6G5085

RDNA transcriptional regulator (4):
SalBow1G4534, SalBow6G0847, SalBow6G2294, SalBow6G6994

RDNA transcriptional regulator (1):
SalBow4G2167

MapMan bin: Protein biosynthesis > ribosome biogenesis > rRNA biosynthesis > rRNA transcription
Identifier: 17.1.1.1
Parent bin: Protein biosynthesis > ribosome biogenesis > rRNA biosynthesis
Child terms with annotated genes: Protein biosynthesis > ribosome biogenesis > rRNA biosynthesis > rRNA transcription > rDNA chromatin transcription factor (NCL) (2); Protein biosynthesis > ribosome biogenesis > rRNA biosynthesis > rRNA transcription > rDNA transcriptional regulator (NOF1) (4); Protein biosynthesis > ribosome biogenesis > rRNA biosynthesis > rRNA transcription > rDNA transcriptional regulator (MAS2) (1)
